# Two-component system - Peptostreptococcus equinus
KEGG pathway peb02020
Organism: Peptostreptococcus equinus (Prokaryotes > Bacteria > Clostridia > Peptostreptococcus)
Projected from a reference pathway through KEGG orthologs, so not all of it need apply to this organism.
Class: Environmental Information Processing > Signal transduction

Two-component signal transduction systems enable bacteria to sense, respond, and adapt to changes in their environment or in their intracellular state. Each two-component system consists of a sensor protein-histidine kinase (HK) and a response regulator (RR). In the prototypical two-component pathway, the sensor HK phosphorylates its own conserved His residue in response to a signal(s) in the environment. Subsequently, the phosphoryl group of HK is transferred onto a specific Asp residue on the RR. The activated RR can then effect changes in cellular physiology, often by regulating gene expression. Two-component pathways thus often enable cells to sense and respond to stimuli by inducing changes in transcription.

Interactions and regulation (reference wiring, genes placed by orthology)
- Key: -> activation, -| inhibition, => induced expression, =| repressed expression, --- binding, -+- dissociation, ..> indirect effect, -/- lost interaction, ... state change.
- Orthophosphate is linked to O0R46_03940 [phoR] (relation type not given)
- O0R46_03940 [phoR] -> O0R46_03935 [phoB1] (phosphorylation)
- O0R46_05090 [ciaR] => O0R46_05090 [ciaR]
- O0R46_04870 [vanSB] -> O0R46_04865 [vanRB] (phosphorylation)
- O0R46_08155 [nisR] => O0R46_08155 [nisR]; O0R46_08140 [nisF]

Genes
- O0R46_03940: ATP-binding protein [K07636; EC 2.7.13.3]
- O0R46_03935: response regulator [K07658]
- O0R46_01800: phosphate ABC transporter substrate-binding protein PstS family protein [K02040]
- dnaA (O0R46_00010): chromosomal replication initiator protein DnaA [K02313]
- dltA (O0R46_07245): D-alanine--poly(phosphoribitol) ligase subunit DltA [K03367; EC 6.1.1.13]
- dltB (O0R46_07240): D-alanyl-lipoteichoic acid biosynthesis protein DltB [K03739]
- dltC (O0R46_07235): D-alanine--poly(phosphoribitol) ligase subunit 2 [K14188; EC 6.1.1.13]
- dltD (O0R46_07255): D-alanyl-lipoteichoic acid biosynthesis protein DltD [K03740]
- O0R46_05090: response regulator transcription factor [K14983]
- O0R46_04870: HAMP domain-containing sensor histidine kinase [K18345; EC 2.7.13.3]
- O0R46_04865: response regulator transcription factor [K18344]
- O0R46_08155: response regulator transcription factor [K20488]
- O0R46_08140: lantibiotic protection ABC transporter ATP-binding subunit [K20490]
- O0R46_03470: NADP-dependent malic enzyme [K00027; EC 1.1.1.38]
- O0R46_05110: ABC transporter ATP-binding protein [K09697; EC 7.2.2.4]
- O0R46_05105: ABC transporter permease subunit [K09696]
- O0R46_01370: response regulator transcription factor [K14989]
- O0R46_04220: glutamine synthetase [K01915; EC 6.3.1.2]
- rpoN (O0R46_07575): RNA polymerase factor sigma-54 [K03092]
- O0R46_03990: low molecular weight phosphotyrosine protein phosphatase [K25307; EC 3.1.3.48]
